glutamate-glutamine shuttle

Organism: Zea mays Ms71
Source: MaizeGDB_E2P2_Ms71 E2P2 pathway table (computationally predicted pathway/genome database)

Identifier: PWY-7061
Pathway class: Photosynthesis
Linked pathways: ammonia -> photorespiration
Evidence in the reference record: experimental
References: PMID 15273293

Summary (from the reference record of this pathway):
In plants photorespiratory glycine oxidation in leaf mitochondria yields ammonium in large amounts. The excessive amount of cytotoxic ammonia inside mitochondria is refixed into glutamate in the chloroplasts [PMID 19555410] since the critical enzyme glutamate synthase (GOGAT) is exclusively located in the chloroplasts. However our knowledge about how ammonia is shuffled from mitochondria into chloroplasts is incomplete. The original thoughts are that ammonia itself is either actively or passively transported into chloroplasts and it is in the chloroplasts where ammonia is refixed. Two other proposals emerged since the discovery of a mitochondrial localized glutamine synthase which suggested that ammonia is refixed into glutamine within mitochondria [PMID 15273293] and transported, in the form of either glutamine [PMID 16143558] or citrulline [PMID 15273293, 8278506] into chloroplasts thereafter. In the form of citrulline, the ornithine-citrulline shuttle not only transfers ammonia from mitochondria to chloroplasts, it also simultaneously transfers one molecule of CO2 that is released from photorespiration back into chloroplasts for refixation. However, this proposed dual-functional shuttle comes with an energy cost. Comparing to the conventional proposal of direct ammonia transfer, it would consume two additional molecules of ATP. On the other hand, the glutamine-glutamate shuttle although only transfers ammonia would not cost any additional energy [PMID 16143558]. Up to date, there is not enough evidence to distinguish which one(s) of the three scenarios operate in vivo.

Reaction steps:
1. L-glutamate [in] => L-glutamate [out] (TRANS-RXN-232; location: mitochondrial lumen to cytosol)
   no enzyme is linked to this step in the database
   follows step 6
2. ammonium + L-glutamate + ATP => H+ + L-glutamine + ADP + phosphate (EC 6.3.1.2; GLUTAMINESYN-RXN)
   enzyme: glutamine synthetase, encoded by Zm00035ab009720, Zm00035ab032830, Zm00035ab048340, Zm00035ab056540, Zm00035ab196350, Zm00035ab263270, Zm00035ab314260, Zm00035ab333390, Zm00035ab414520, Zm00035ab449660, Zm00035ab454880
3. L-glutamine [in] => L-glutamine [out] (TRANS-RXN-231; location: cytosol to mitochondrial lumen)
   no enzyme is linked to this step in the database
4. L-glutamine [in] => L-glutamine [out] (TRANS-RXN-233; location: chloroplast stroma to cytosol)
   no enzyme is linked to this step in the database
5. 2-oxoglutarate + L-glutamine + 2 reduced ferredoxin [iron-sulfur] cluster + 2 H+ => 2 L-glutamate + 2 oxidized ferredoxin [iron-sulfur] cluster (EC 1.4.7.1; GLUTAMATE-SYNTHASE-FERREDOXIN-RXN)
   enzyme: glutamate synthase (ferredoxin), encoded by Zm00035ab342910
6. L-glutamate [in] => L-glutamate [out] (TRANS-RXN-234; location: cytosol to chloroplast stroma)
   no enzyme is linked to this step in the database

Genes (12): Zm00035ab009720, Zm00035ab032830, Zm00035ab048340, Zm00035ab056540, Zm00035ab196350, Zm00035ab263270, Zm00035ab314260, Zm00035ab333390, Zm00035ab414520, Zm00035ab449660, Zm00035ab454880, Zm00035ab342910
